One subsystem of EMBL GEMs Natronincola peptidivorans DSM 18979, a genome-scale metabolic model of Natronincola peptidivorans DSM 18979: 3 reactions and 1 gene.
The model file names no subsystems; reactions are grouped by the subsystem or pathway that their identifiers have in BiGG, VMH, KEGG or MetaCyc, so a group may be only a fragment of its pathway.

reaction | equation | compartment | EC | gene rule | PMID
4 carboxy 2 hydroxymuconate 6 semialdehyde dehydrogenase | H2O + NAD+ + 2-Hydroxy-5-carboxymethylmuconate-Semialdehyde → 2 H+ + NADH + 5-Carboxymethyl-2-hydroxymuconate | cytosol | 1.2.1.60 | - | -
5 carboxymethyl 2 hydroxymuconate delta isomerase | 5-Carboxymethyl-2-hydroxymuconate → 5-Carboxy-2-oxohept-3-enedioate | cytosol | 5.3.3.10 | - | -
2-hydroxyhepta-2,4-diene-1,7-dioate isomerase | 2-Hydroxyhepta-2-4-dienedioate ⇌ 2-Oxohept-3-ene-1,7-dioate | cytosol | - | WP_090446166.1 | -

Subsystem: Tyrosine metabolism